AMP biosynthesis via salvage pathway in Cyanidioschyzon merolae strain 10D

Class: Purine metabolism. Proteins placed by automatic annotation (unreviewed entries).

Sub-pathway: AMP from adenosine
Step 1 of 1: adenosine kinase (EC 2.7.1.20). Genes: CYME_CMK016C (M1US06)
  adenosine + ATP = AMP + ADP + H(+) [RHEA:20824]
